One subsystem of EMBL GEMs Thermodesulfovibrio yellowstonii DSM 11347, a genome-scale metabolic model of Thermodesulfovibrio yellowstonii DSM 11347: 3 reactions and 4 genes.
The model file names no subsystems; reactions are grouped by the subsystem or pathway that their identifiers have in BiGG, VMH, KEGG or MetaCyc, so a group may be only a fragment of its pathway.

1. Malic enzyme (NADP), EC 1.1.1.40
   L-Malate + NADP+ → CO2 + NADPH + Pyruvate  (cytosol)
   Genes: YP_002248611.1

2. Inorganic diphosphatase, EC 3.6.1.1
   H2O + Diphosphate → H+ + 2 Phosphate  (cytosol)
   Genes: YP_002248843.1 or YP_002248874.1 or YP_002249296.1

3. Inorganic triphosphatase, EC 3.6.1.25
   H2O + Inorganic triphosphate → H+ + Phosphate + Diphosphate  (cytosol)
   Genes: YP_002248874.1 or YP_002249296.1

Genes: YP_002248611.1, YP_002248843.1, YP_002248874.1, YP_002249296.1

Subsystem: Anaplerotic Reactions